# Nitrogen metabolism - Haliaeetus leucocephalus (bald eagle)
KEGG pathway hle00910
Organism: Haliaeetus leucocephalus (bald eagle) (Eukaryotes > Animals > Birds > Accipitriformes)
Derived from the reference map by orthology, which does not show that the pathway is active here.
Only part of this genome's gene assignments is listed here.
Class: Metabolism > Energy metabolism

## Reactions
  Ammonia => Carbamoyl phosphate. 2 ATP + Ammonia + CO2 + H2O <=> 2 ADP + Orthophosphate + Carbamoyl phosphate (R00149, EC 6.3.4.16). Catalysed by carbamoyl-phosphate synthase (ammonia): CPS1 (104841537).
  Ammonia => L-Glutamine. ATP + L-Glutamate + Ammonia <=> ADP + Orthophosphate + L-Glutamine (R00253, EC 6.3.1.2). Catalysed by glutamine synthetase: 104833973, GLUL (104839978).
  L-Glutamate <=> Ammonia. L-Glutamate + NAD+ + H2O <=> 2-Oxoglutarate + Ammonia + NADH + H+ (R00243, EC 1.4.1.3). Catalysed by glutamate dehydrogenase (NAD(P)+): GLUD1 (104832005), 104839101.
  L-Glutamate <=> Ammonia. L-Glutamate + NADP+ + H2O <=> 2-Oxoglutarate + Ammonia + NADPH + H+ (R00248, EC 1.4.1.3). Catalysed by glutamate dehydrogenase (NAD(P)+): GLUD1, 104839101.
  CO2 => HCO3-. HCO3- + H+ <=> CO2 + H2O (R10092, EC 4.2.1.1). Catalysed by carbonic anhydrase: CA3 (104836988), 104840586, CA8 (104841357), CA7 (104842643); carbonic anhydrase 2: CA2 (104832155); carbonic anhydrase 4: CA4 (104835789).
